A KEGG organism pathway
Organism: Ursus arctos (brown bear) (Eukaryotes > Animals > Mammals > Carnivora)
Genes are placed on KEGG's reference pathway by orthology. The organism may not use every step.

[Interactions and regulation (reference wiring, genes placed by orthology)]
- Key: -> activation, -| inhibition, => induced expression, =| repressed expression, --- binding, -+- dissociation, ..> indirect effect, -/- lost interaction, ... state change.
- Acetylcholine -> CHRM3
- CHRM3 -> GNAQ
- GNAQ -> PLCB2 group (PLCB2, PLCB3, PLCB1, PLCB4)
- PLCB2 group -> D-myo-Inositol 1,4,5-trisphosphate
- D-myo-Inositol 1,4,5-trisphosphate -> ITPR1/ITPR2/ITPR3
- Diacylglycerol -> PLCB2 group; PRKCA/PRKCB/PRKCG
- PRKCA/PRKCB/PRKCG -> EZR (phosphorylation)
- EZR --- ACTG1/ACTB
- GAST -> CCKBR
- CCKBR -> GNAQ
- Calcium cation -> CALML4 group (CALML4, CALM3, PVALEF, CALM2, CALM1, CALML6, 113241090 [CALM], 113241128 [CALM], 113256068 [CALM])
- CALML4 group -> CAMK2D group (CAMK2D, CAMK2B, CAMK2G, CAMK2A); MYLK3 group (MYLK3, MYLK, MYLK2, MYLK4)
- SST -> SSTR2
- SSTR2 -> GNAI3/GNAI2/GNAI1
- GNAI3/GNAI2/GNAI1 -| ADCY1 group (ADCY1, ADCY2, ADCY3, ADCY4, ADCY5, ADCY6, ADCY7, ADCY8, ADCY9)
- ADCY1 group -> 3',5'-Cyclic AMP
- 3',5'-Cyclic AMP -> PRKACA/PRKACB
- 3',5'-Cyclic AMP -> KCNE2/KCNQ1; KCNJ1/KCNJ2/KCNJ16 (indirect effect)
- PRKACA/PRKACB -> EZR (phosphorylation)
- Histamine -> HRH2
- HRH2 -> GNAS/113258223 [GNAS]
- GNAS/113258223 [GNAS] -> ADCY1 group

[Genes]
- MYLK3 (113252202): myosin light chain kinase 3 isoform X1 [K00907; EC 2.7.11.18]
- MYLK (113252350): myosin light chain kinase, smooth muscle isoform X3 [K00907; EC 2.7.11.18]
- MYLK2 (113258196): myosin light chain kinase 2, skeletal/cardiac muscle [K00907; EC 2.7.11.18]
- MYLK4 (113264229): myosin light chain kinase family member 4 isoform X4 [K00907; EC 2.7.11.18]
- ATP1A3 (113243247): sodium/potassium-transporting ATPase subunit alpha-3 [K01539; EC 7.2.2.13]
- ATP1A1 (113244381): sodium/potassium-transporting ATPase subunit alpha-1 isoform X3 [K01539; EC 7.2.2.13]
- 113246653: sodium/potassium-transporting ATPase subunit alpha-4 [K01539; EC 7.2.2.13]
- 113246737: sodium/potassium-transporting ATPase subunit alpha-2 [K01539; EC 7.2.2.13]
- ATP1B3 (113254012): sodium/potassium-transporting ATPase subunit beta-3 isoform X2 [K01540]
- ATP1B1 (113262865): sodium/potassium-transporting ATPase subunit beta-1 [K01540]
- ATP1B4 (113270910): protein ATP1B4 isoform X1 [K01540]
- ATP1B2 (113271155): sodium/potassium-transporting ATPase subunit beta-2 [K01540]
- ATP4A (113244763): potassium-transporting ATPase alpha chain 1 [K01542; EC 7.2.2.19]
- ATP4B (113247563): potassium-transporting ATPase subunit beta [K01543; EC 7.2.2.19]
- CALML4 (113240902): calmodulin-like protein 4 isoform X1 [K02183]
- 113241090: calmodulin-like [K02183]
- 113241128: calmodulin-like protein 3 [K02183]
- CALM3 (113243394): calmodulin-3 [K02183]
- PVALEF (113244529): parvalbumin-like EF-hand-containing protein isoform X1 [K02183]
- CALM2 (113245972): calmodulin-2 [K02183]
- 113256068: calmodulin-like [K02183]
- CALM1 (113267365): calmodulin-1 isoform X2 [K02183]
- CALML6 (113270682): calmodulin-like protein 6 [K02183]
- PRKCA (113265250): protein kinase C alpha type isoform X2 [K02677; EC 2.7.11.13]
- CHRM3 (113258945): muscarinic acetylcholine receptor M3 [K04131]
- HRH2 (113263906): histamine H2 receptor [K04150]
- CCKBR (113245865): gastrin/cholecystokinin type B receptor [K04195]
- SSTR2 (113265218): somatostatin receptor type 2 [K04218]
- PRKACA (113247197): cAMP-dependent protein kinase catalytic subunit alpha [K04345; EC 2.7.11.11]
- PRKACB (113254486): cAMP-dependent protein kinase catalytic subunit beta isoform X1 [K04345; EC 2.7.11.11]
- CAMK2D (113255589): calcium/calmodulin-dependent protein kinase type II subunit delta isoform X3 [K04515; EC 2.7.11.17]
- CAMK2B (113257849): LOW QUALITY PROTEIN: calcium/calmodulin-dependent protein kinase type II subunit beta [K04515; EC 2.7.11.17]
- CAMK2G (113259192): calcium/calmodulin-dependent protein kinase type II subunit gamma isoform X7 [K04515; EC 2.7.11.17]
- CAMK2A (113263946): calcium/calmodulin-dependent protein kinase type II subunit alpha isoform X3 [K04515; EC 2.7.11.17]
- GNAI3 (113244920): guanine nucleotide-binding protein G(i) subunit alpha-3 [K04630]
- GNAI2 (113256902): guanine nucleotide-binding protein G(i) subunit alpha-2 [K04630]
- GNAI1 (113259201): guanine nucleotide-binding protein G(i) subunit alpha-1 [K04630]
- 113258223: neuroendocrine secretory protein 55 [K04632]
- GNAS (113258768): LOW QUALITY PROTEIN: guanine nucleotide-binding protein G(s) subunit alpha isoforms XLas [K04632]
- GNAQ (113269831): guanine nucleotide-binding protein G(q) subunit alpha [K04634]
- KCNE2 (113262949): potassium voltage-gated channel Isk-related subfamily E member 2 [K04896]
- KCNK2 (113262981): potassium channel subfamily K member 2 [K04913]
- KCNK10 (113267387): potassium channel subfamily K member 10 [K04920]
- KCNQ1 (113243965): potassium voltage-gated channel KQT-like subfamily member 1 [K04926]
- ITPR1 (113257114): inositol 1,4,5-trisphosphate receptor type 1 [K04958]
- ITPR2 (113257782): inositol 1,4,5-trisphosphate receptor type 2 isoform X1 [K04959]
- ITPR3 (113243814): inositol 1,4,5-trisphosphate receptor type 3 isoform X1 [K04960]
- KCNJ1 (113259870): potassium inwardly-rectifying channel subfamily J member 1 [K04995]
- KCNJ2 (113265224): inward rectifier potassium channel 2 [K04996]
- KCNJ16 (113265225): potassium inwardly-rectifying channel subfamily J member 16 [K05009]
- CFTR (113263308): cystic fibrosis transmembrane conductance regulator [K05031; EC 5.6.1.6]
- SST (113256640): somatostatin [K05237]
- ACTG1 (113244519): actin, cytoplasmic 2 isoform X2 [K05692]
- ACTB (113267965): LOW QUALITY PROTEIN: actin, cytoplasmic 1 [K05692]
- SLC9A1 (113268442): sodium/hydrogen exchanger 1 [K05742]
- PLCB2 (113242038): 1-phosphatidylinositol 4,5-bisphosphate phosphodiesterase beta-2 isoform X1 [K05858; EC 3.1.4.11]
- PLCB3 (113244175): 1-phosphatidylinositol 4,5-bisphosphate phosphodiesterase beta-3 [K05858; EC 3.1.4.11]
- PLCB1 (113258243): 1-phosphatidylinositol 4,5-bisphosphate phosphodiesterase beta-1 isoform X1 [K05858; EC 3.1.4.11]
- PLCB4 (113258346): 1-phosphatidylinositol 4,5-bisphosphate phosphodiesterase beta-4 [K05858; EC 3.1.4.11]
- EZR (113259607): LOW QUALITY PROTEIN: ezrin [K08007]
- ADCY1 (113257705): adenylate cyclase type 1 [K08041; EC 4.6.1.1]
- ADCY2 (113260807): adenylate cyclase type 2 [K08042; EC 4.6.1.1]
- ADCY3 (113270586): adenylate cyclase type 3 [K08043; EC 4.6.1.1]
- ADCY4 (113246056): adenylate cyclase type 4 isoform X1 [K08044; EC 4.6.1.1]
- ADCY5 (113252326): adenylate cyclase type 5 [K08045; EC 4.6.1.1]
- ADCY6 (113257671): adenylate cyclase type 6 isoform X1 [K08046; EC 4.6.1.1]
- ADCY7 (113252223): adenylate cyclase type 7 isoform X1 [K08047; EC 4.6.1.1]
- ADCY8 (113252717): adenylate cyclase type 8 [K08048; EC 4.6.1.1]
- ADCY9 (113270857): adenylate cyclase type 9 [K08049; EC 4.6.1.1]
- GAST (113265171): gastrin [K13768]
- SLC4A2 (113241479): LOW QUALITY PROTEIN: anion exchange protein 2 [K13855]
- SLC9A4 (113247458): sodium/hydrogen exchanger 4 [K13961]
- SLC26A7 (113252943): anion exchange transporter [K13962]
- CA2 (113252986): carbonic anhydrase 2 [K18245; EC 4.2.1.1]
- PRKCB (113267584): protein kinase C beta type isoform X1 [K19662; EC 2.7.11.13]
- PRKCG (113247385): protein kinase C gamma type [K19663; EC 2.7.11.13]

This pathway is Gastric acid secretion - Ursus arctos (brown bear).
KEGG pathway uah04971
Class: Organismal Systems > Digestive system

Gastric acid is a key factor in normal upper gastrointestinal functions, including protein digestion and calcium and iron absorption, as well as providing some protection against bacterial infections. The principal stimulants of acid secretion at the level of the parietal cell are histamine (paracrine), gastrin (hormonal), and acetycholine (ACh; neurocrine). Stimulation of acid secretion typically involves an initial elevation of intracellular calcium and cAMP, followed by activation of protein kinase cascades, which trigger the translocation of the proton pump, H+,K+-ATPase, from cytoplasmic tubulovesicles to the apical plasma membrane and thereby H+ secretion into the stomach lumen.
